Organism: Polynucleobacter brandtiae. Proteins placed by automatic annotation (unreviewed entries).

Sub-pathway: D-glycero-alpha-D-manno-heptose 7-phosphate and D-glycero-beta-D-manno-heptose 7-phosphate from sedoheptulose 7-phosphate
Step 1 of 1: D-sedoheptulose-7-phosphate isomerase (EC 5.3.1.28). Genes: gmhA (B0G85_1192, A0A2M8VRU2)
  2 D-sedoheptulose 7-phosphate = D-glycero-alpha-D-manno-heptose 7-phosphate + D-glycero-beta-D-manno-heptose 7-phosphate [RHEA:27489]

Pathway: D-glycero-D-manno-heptose 7-phosphate biosynthesis (carbohydrate biosynthesis) in Polynucleobacter brandtiae.
